A KEGG organism pathway
Organism: Cellulophaga baltica NN016038 (Prokaryotes > Bacteria > Bacteroidota > Cellulophaga)
Projected from a reference pathway through KEGG orthologs, so not all of it need apply to this organism.

Reactions:
- Propanoyl-CoA <=> Propenoyl-CoA. Propanoyl-CoA + Oxygen <=> Propenoyl-CoA + Hydrogen peroxide (R12356, EC 1.3.3.6). Catalysed by acyl-CoA oxidase: M667_07620.
- beta-Alanine => Pantothenate. ATP + (R)-Pantoate + beta-Alanine <=> AMP + Diphosphate + Pantothenate (R02473, EC 6.3.2.1). Catalysed by pantoate--beta-alanine ligase: M667_03615.
- L-Aspartate => beta-Alanine. L-Aspartate <=> beta-Alanine + CO2 (R00489, EC 4.1.1.11). Catalysed by aspartate 1-decarboxylase: M667_03620.
- 3-Aminopropanal => beta-Alanine. 3-Aminopropanal + NAD+ + H2O <=> beta-Alanine + NADH + H+ (R00904, EC 1.2.1.3). Catalysed by aldehyde dehydrogenase (NAD+): M667_14935.
- 4-Aminobutyraldehyde => 4-Aminobutanoate. 4-Aminobutyraldehyde + NAD+ + H2O <=> 4-Aminobutanoate + NADH + H+ (R02549, EC 1.2.1.3). Catalysed by aldehyde dehydrogenase (NAD+): M667_14935.

The pathway described above: beta-Alanine metabolism - Cellulophaga baltica NN016038
KEGG pathway cbal00410
Class: Metabolism > Metabolism of other amino acids
